Peptidoglycan recycling in Rhizobium freirei PRF 81

Class: Cell wall biogenesis. Proteins placed by automatic annotation (unreviewed entries).

Member: anhydro-N-acetylmuramic acid kinase (EC 2.7.1.170). Genes: anmK (RHSP_54792, N6TXT9)
  1,6-anhydro-N-acetyl-beta-muramate + ATP + H2O = N-acetyl-D-muramate 6-phosphate + ADP + H(+) [RHEA:24952]
Member: N-acetylmuramic acid 6-phosphate etherase (EC 4.2.1.126). Genes: murQ (RHSP_54925, N6U4I8)
  N-acetyl-D-muramate 6-phosphate + H2O = N-acetyl-D-glucosamine 6-phosphate + (R)-lactate [RHEA:26410]
